Organism: Sus scrofa

Receptors in cell-cell communication lists:
AXL: listed by ConnectomeDB2025; inferred from the human pair; PMID 20978472
MERTK: listed by ConnectomeDB2025; inferred from the human pair; PMID 20978472
TYRO3: listed by ConnectomeDB2025; inferred from the human pair; PMID 20978472

Ligand: TULP1